A KEGG organism pathway
Organism: Dyadobacter endophyticus (Prokaryotes > Bacteria > Bacteroidota > Dyadobacter)
Projected from a reference pathway through KEGG orthologs, so not all of it need apply to this organism.
Only part of this genome's gene assignments is listed here.

Reactions
  Sulfate <=> Adenylyl sulfate. ATP + Sulfate <=> Diphosphate + Adenylyl sulfate (R00529, EC 2.7.7.4). Catalysed by sulfate adenylyltransferase subunit 1: ACN9ML_15420; sulfate adenylyltransferase subunit 2: cysD (ACN9ML_15415).
  Adenylyl sulfate => 3'-Phosphoadenylyl sulfate. ATP + Adenylyl sulfate <=> ADP + 3'-Phosphoadenylyl sulfate (R00509, EC 2.7.1.25). Catalysed by adenylylsulfate kinase: cysC (ACN9ML_13735).
  3'-Phosphoadenylyl sulfate => Adenylyl sulfate. 3'-Phosphoadenylyl sulfate + H2O <=> Adenylyl sulfate + Orthophosphate (R00508, EC 3.1.3.7). Catalysed by 3'(2'), 5'-bisphosphate nucleotidase: cysQ (ACN9ML_13740).

The pathway described above: Sulfur metabolism - Dyadobacter endophyticus
KEGG pathway dend00920
Class: Metabolism > Energy metabolism
